One subsystem of Path2Models BMID000000140310, a genome-scale metabolic model of Herpetosiphon aurantiacus (strain ATCC 23779 / DSM 785): 50 reactions and 21 genes.
The model assigns no subsystems; reactions are grouped by the KEGG pathway of their KEGG reaction, so a group may be only a fragment of its pathway. Arrows are two-way because the pipeline did not curate directions.

1. R07765, EC 1.3.1.93
   H(+) + NADH(2-) + (2E)-Octadecenoyl-[acp] ⇌ Octadecanoyl-[acyl-carrier protein] + NAD(+)  (intracellular)
   Genes: Haur_3260
   KEGG R07765

2. Acyl-[acyl-carrier-protein],hydrogen-donor:oxygen oxidoreductase, EC 1.14.19.2
   Oleoyl-[acyl-carrier protein] + 2 H2O + an oxidized electron acceptor ⇌ Octadecanoyl-[acyl-carrier protein] + AH2 + dioxygen  (intracellular)
   Genes: Haur_0733
   KEGG R03370

3. R08163, EC 3.1.2.14
   stearate + holo-[acyl-carrier protein] ⇌ Octadecanoyl-[acyl-carrier protein] + H2O  (intracellular)
   Genes: Haur_3974
   KEGG R08163

4. R08161, EC 1.14.19.2
   2 H2O + an oxidized electron acceptor + Hexadecenoyl-[acyl-carrier protein] ⇌ AH2 + dioxygen + palmitoyl-[acyl-carrier protein]  (intracellular)
   Genes: Haur_0733
   KEGG R08161

5. R07762, EC 2.3.1.179, 2.3.1.199, 2.3.1.41
   CO(2) + 3-Oxostearoyl-[acp] + holo-[acyl-carrier protein] ⇌ carboxyacetyl-[acyl-carrier protein] + palmitoyl-[acyl-carrier protein]  (intracellular)
   Genes: Haur_1587 or Haur_2370 or Haur_4911
   KEGG R07762

6. Oleoyl-[acyl-carrier protein] hydrolase, EC 2.3.1.85, 3.1.2.14
   H2O + palmitoyl-[acyl-carrier protein] ⇌ H(+) + palmitate + holo-[acyl-carrier protein]  (intracellular)
   Genes: Haur_3974
   KEGG R01706

7. Oleoyl-[acyl-carrier-protein] hydrolase, EC 3.1.2.14
   oleate + holo-[acyl-carrier protein] ⇌ Oleoyl-[acyl-carrier protein] + H2O  (intracellular)
   Genes: Haur_3974
   KEGG R02814

8. Dodecanoyl-[acyl-carrier-protein] hydrolase, EC 3.1.2.14, 3.1.2.21
   H2O + a dodecanoyl-[acp] ⇌ H(+) + laurate + holo-[acyl-carrier protein]  (intracellular)
   Genes: Haur_3974
   KEGG R04014

9. R08159, EC 3.1.2.14
   H2O + myristoyl-[acyl-carrier protein] ⇌ H(+) + myristate + holo-[acyl-carrier protein]  (intracellular)
   Genes: Haur_3974
   KEGG R08159

10. acetyl-CoA:[acyl-carrier-protein] S-acetyltransferase, EC 2.3.1.179, 2.3.1.180, 2.3.1.38, 2.3.1.41, 2.3.1.85, 2.3.1.86
   CoA + acetyl-[acyl-carrier protein] ⇌ acetyl-CoA(4-) + holo-[acyl-carrier protein]  (intracellular)
   Genes: Haur_0372 or Haur_0744 or Haur_3799
   KEGG R01624

11. Acyl-[acyl-carrier-protein]:malonyl-[acyl-carrier-protein] C-acyltransferase (decarboxylating), EC 2.3.1.179, 2.3.1.180, 2.3.1.41, 2.3.1.85, 2.3.1.86
   acetyl-[acyl-carrier protein] + carboxyacetyl-[acyl-carrier protein] ⇌ acetoacetyl-[acyl-carrier protein] + CO(2) + holo-[acyl-carrier protein]  (intracellular)
   Genes: Haur_0372 or Haur_0744 or Haur_3799 or Haur_1587 or Haur_2370 or Haur_4911
   KEGG R04355

12. Tetradecanoyl-[acyl-carrier protein]:malonyl-[acyl-carrier-protein] C-acyltransferase (decarboxylating), EC 2.3.1.179, 2.3.1.180, 2.3.1.41, 2.3.1.85, 2.3.1.86
   CO(2) + 3-oxopalmitoyl-[acyl-carrier protein] + holo-[acyl-carrier protein] ⇌ carboxyacetyl-[acyl-carrier protein] + myristoyl-[acyl-carrier protein]  (intracellular)
   Genes: Haur_1587 or Haur_2370 or Haur_4911
   KEGG R04968

13. dodecanoyl-[acyl-carrier-protein]:malonyl-[acyl-carrier-protein] C-acyltransferase (decarboxylating), EC 2.3.1.179, 2.3.1.180, 2.3.1.41, 2.3.1.85, 2.3.1.86
   CO(2) + 3-Oxotetradecanoyl-[acp] + holo-[acyl-carrier protein] ⇌ carboxyacetyl-[acyl-carrier protein] + a dodecanoyl-[acp]  (intracellular)
   Genes: Haur_1587 or Haur_2370 or Haur_4911
   KEGG R04726

14. Dodecanoyl-[acyl-carrier protein]:malonyl-CoA C-acyltransferase(decarboxylating, oxoacyl- and enoyl-reducing), EC 1.3.1.9, 2.3.1.86
   H(+) + NADH(2-) + trans-Dodec-2-enoyl-[acp] ⇌ a dodecanoyl-[acp] + NAD(+)  (intracellular)
   Genes: Haur_3260
   KEGG R04724

15. Dodecanoyl-[acyl-carrier protein]: malonyl-CoA C-acyltransferase(decarboxylating, oxoacyl- and enoyl-reducing and thioester-hydrolysing), EC 1.3.1.10, 2.3.1.85
   H(+) + trans-Dodec-2-enoyl-[acp] + NADPH ⇌ NADP(+) + a dodecanoyl-[acp]  (intracellular)
   Genes: Haur_3260
   KEGG R04725

16. R07763, EC 1.1.1.100
   H(+) + 3-Oxostearoyl-[acp] + NADPH ⇌ 3-Hydroxyoctadecanoyl-[acp] + NADP(+)  (intracellular)
   Genes: Haur_0748 or Haur_3157
   KEGG R07763

17. R07764, EC 4.2.1.134
   H2O + (2E)-Octadecenoyl-[acp] ⇌ 3-Hydroxyoctadecanoyl-[acp]  (intracellular)
   Genes: Haur_2344
   KEGG R07764

18. (3R)-3-Hydroxypalmitoyl-[acyl-carrier-protein]:NADP+ oxidoreductase, EC 1.1.1.100, 2.3.1.85, 2.3.1.86
   H(+) + 3-oxopalmitoyl-[acyl-carrier protein] + NADPH ⇌ (3R)-3-Hydroxypalmitoyl-[acyl-carrier protein] + NADP(+)  (intracellular)
   Genes: Haur_0748 or Haur_3157
   KEGG R04543

19. (3R)-3-Hydroxypalmitoyl-[acyl-carrier-protein] hydro-lyase, EC 2.3.1.85, 2.3.1.86, 4.2.1.59, 4.2.1.61
   H2O + trans-Hexadec-2-enoyl-[acp] ⇌ (3R)-3-Hydroxypalmitoyl-[acyl-carrier protein]  (intracellular)
   Genes: Haur_2344
   KEGG R04544

20. (3R)-3-Hydroxytetradecanoyl-[acyl-carrier-protein]:NADP+ oxidoreductase, EC 1.1.1.100, 2.3.1.85, 2.3.1.86
   H(+) + 3-Oxotetradecanoyl-[acp] + NADPH ⇌ (3R)-3-Hydroxytetradecanoyl-[acyl-carrier protein] + NADP(+)  (intracellular)
   Genes: Haur_0748 or Haur_3157
   KEGG R04566

21. (3R)-3-Hydroxypalmitoyl-[acyl-carrier-protein] hydro-lyase, EC 2.3.1.85, 2.3.1.86, 4.2.1.59, 4.2.1.61
   H2O + trans-Tetradec-2-enoyl-[acp] ⇌ (3R)-3-Hydroxytetradecanoyl-[acyl-carrier protein]  (intracellular)
   Genes: Haur_2344
   KEGG R04568

22. (3R)-3-Hydroxydodecanoyl-[acyl-carrier-protein]:NADP+ oxidoreductase, EC 1.1.1.100, 2.3.1.85, 2.3.1.86
   H(+) + 3-Oxododecanoyl-[acp] + NADPH ⇌ (R)-3-Hydroxydodecanoyl-[acp] + NADP(+)  (intracellular)
   Genes: Haur_0748 or Haur_3157
   KEGG R04964

23. (3R)-3-Hydroxybutanoyl-[acyl-carrier-protein] hydro-lyase, EC 2.3.1.85, 2.3.1.86, 4.2.1.58, 4.2.1.59, 4.2.1.60, 4.2.1.61
   H2O + trans-Dodec-2-enoyl-[acp] ⇌ (R)-3-Hydroxydodecanoyl-[acp]  (intracellular)
   Genes: Haur_2344
   KEGG R04965

24. (3R)-3-Hydroxydecanoyl-[acyl-carrier-protein]:NADP+ oxidoreductase, EC 1.1.1.100, 2.3.1.85, 2.3.1.86
   H(+) + 3-Oxodecanoyl-[acp] + NADPH ⇌ (3R)-3-Hydroxydecanoyl-[acyl-carrier protein] + NADP(+)  (intracellular)
   Genes: Haur_0748 or Haur_3157
   KEGG R04534

25. (3R)-3-Hydroxybutanoyl-[acyl-carrier-protein] hydro-lyase, EC 2.3.1.85, 2.3.1.86, 4.2.1.58, 4.2.1.59, 4.2.1.60, 4.2.1.61
   H2O + trans-Dec-2-enoyl-[acp] ⇌ (3R)-3-Hydroxydecanoyl-[acyl-carrier protein]  (intracellular)
   Genes: Haur_2344
   KEGG R04535

26. (3R)-3-Hydroxyoctanoyl-[acyl-carrier-protein]:NADP+ oxidoreductase, EC 1.1.1.100, 2.3.1.85, 2.3.1.86
   H(+) + 3-Oxooctanoyl-[acp] + NADPH ⇌ (3R)-3-Hydroxyoctanoyl-[acyl-carrier protein] + NADP(+)  (intracellular)
   Genes: Haur_0748 or Haur_3157
   KEGG R04536

27. (3R)-3-Hydroxybutanoyl-[acyl-carrier-protein] hydro-lyase, EC 2.3.1.85, 2.3.1.86, 4.2.1.58, 4.2.1.59, 4.2.1.61
   H2O + trans-Oct-2-enoyl-[acp] ⇌ (3R)-3-Hydroxyoctanoyl-[acyl-carrier protein]  (intracellular)
   Genes: Haur_2344
   KEGG R04537

28. (3R)-3-Hydroxyhexanoyl-[acyl-carrier-protein]:NADP+ oxidoreductase, EC 1.1.1.100, 2.3.1.85, 2.3.1.86
   H(+) + 3-Oxohexanoyl-[acp] + NADPH ⇌ (R)-3-Hydroxyhexanoyl-[acp] + NADP(+)  (intracellular)
   Genes: Haur_0748 or Haur_3157
   KEGG R04953

29. (3R)-3-Hydroxybutanoyl-[acyl-carrier-protein] hydro-lyase, EC 2.3.1.85, 2.3.1.86, 4.2.1.58, 4.2.1.59
   H2O + trans-Hex-2-enoyl-[acp] ⇌ (R)-3-Hydroxyhexanoyl-[acp]  (intracellular)
   Genes: Haur_2344
   KEGG R04954

30. (3R)-3-Hydroxybutanoyl-[acyl-carrier protein]:NADP+ oxidoreductase, EC 1.1.1.100, 2.3.1.85, 2.3.1.86
   H(+) + acetoacetyl-[acyl-carrier protein] + NADPH ⇌ NADP(+) + (3R)-3-Hydroxybutanoyl-[acyl-carrier protein]  (intracellular)
   Genes: Haur_0748 or Haur_3157
   KEGG R04533

31. (3R)-3-Hydroxybutanoyl-[acyl-carrier-protein] hydro-lyase, EC 4.2.1.58, 4.2.1.59
   H2O + But-2-enoyl-[acyl-carrier protein] ⇌ (3R)-3-Hydroxybutanoyl-[acyl-carrier protein]  (intracellular)
   Genes: Haur_2344
   KEGG R04428

32. Hexadecanoyl-[acyl-carrier protein:malonyl-CoA C-acyltransferase(decarboxylating, oxoacyl- and enoyl-reducing and thioester-hydrolysing), EC 1.3.1.10, 2.3.1.85
   H(+) + trans-Hexadec-2-enoyl-[acp] + NADPH ⇌ NADP(+) + palmitoyl-[acyl-carrier protein]  (intracellular)
   Genes: Haur_3260
   KEGG R04970

33. Hexadecanoyl-[acyl-carrier protein]:malonyl-CoA C-acyltransferase(decarboxylating, oxoacyl- and enoyl-reducing), EC 1.3.1.9, 2.3.1.86
   H(+) + NADH(2-) + trans-Hexadec-2-enoyl-[acp] ⇌ NAD(+) + palmitoyl-[acyl-carrier protein]  (intracellular)
   Genes: Haur_3260
   KEGG R04969

34. Tetradecanoyl-[acyl-carrier protein]:malonyl-CoA C-acyltransferase(decarboxylating, oxoacyl- and enoyl-reducing), EC 1.3.1.9, 2.3.1.86
   H(+) + NADH(2-) + trans-Tetradec-2-enoyl-[acp] ⇌ myristoyl-[acyl-carrier protein] + NAD(+)  (intracellular)
   Genes: Haur_3260
   KEGG R04966

35. Tetradecanoyl-[acyl-carrier protein]:malonyl-CoA C-acyltransferase(decarboxylating, oxoacyl- and enoyl-reducing and thioester-hydrolysing), EC 1.3.1.10, 2.3.1.85
   H(+) + trans-Tetradec-2-enoyl-[acp] + NADPH ⇌ NADP(+) + myristoyl-[acyl-carrier protein]  (intracellular)
   Genes: Haur_3260
   KEGG R04967

36. Decanoyl-[acyl-carrier protein]:malonyl-CoA C-acyltransferase(decarboxylating, oxoacyl- and enoyl-reducing and thioester-hydrolysing), EC 1.3.1.10, 2.3.1.85
   H(+) + trans-Dec-2-enoyl-[acp] + NADPH ⇌ decanoyl-[acyl-carrier protein] + NADP(+)  (intracellular)
   Genes: Haur_3260
   KEGG R04962

37. Decanoyl-[acyl-carrier protein]:malonyl-[acyl-carrier-protein] C-acyltransferase (decarboxylating), EC 2.3.1.179, 2.3.1.180, 2.3.1.41, 2.3.1.85, 2.3.1.86
   CO(2) + 3-Oxododecanoyl-[acp] + holo-[acyl-carrier protein] ⇌ decanoyl-[acyl-carrier protein] + carboxyacetyl-[acyl-carrier protein]  (intracellular)
   Genes: Haur_1587 or Haur_2370 or Haur_4911
   KEGG R04963

38. Decanoyl-[acyl-carrier protein]:malonyl-CoA C-acyltransferase(decarboxylating, oxoacyl- and enoyl-reducing), EC 1.3.1.9, 2.3.1.86
   H(+) + NADH(2-) + trans-Dec-2-enoyl-[acp] ⇌ decanoyl-[acyl-carrier protein] + NAD(+)  (intracellular)
   Genes: Haur_3260
   KEGG R04961

39. Octanoyl-[acyl-carrier protein]:malonyl-CoA C-acyltransferase(decarboxylating, oxoacyl- and enoyl-reducing), EC 1.3.1.9, 2.3.1.86
   H(+) + NADH(2-) + trans-Oct-2-enoyl-[acp] ⇌ NAD(+) + octanoyl-[acyl-carrier protein]  (intracellular)
   Genes: Haur_3260
   KEGG R04958

40. Hexanoyl-[acyl-carrier protein]:malonyl-CoA C-acyltransferase(decarboxylating, oxoacyl- and enoyl-reducing), EC 1.3.1.9, 2.3.1.86
   H(+) + NADH(2-) + trans-Hex-2-enoyl-[acp] ⇌ Hexanoyl-[acp] + NAD(+)  (intracellular)
   Genes: Haur_3260
   KEGG R04955

41. hexanoyl-[acyl-carrier protein]:malonyl-[acyl-carrier-protein] C-acyltransferase (decarboxylating), EC 2.3.1.179, 2.3.1.180, 2.3.1.41, 2.3.1.85, 2.3.1.86
   CO(2) + 3-Oxooctanoyl-[acp] + holo-[acyl-carrier protein] ⇌ carboxyacetyl-[acyl-carrier protein] + Hexanoyl-[acp]  (intracellular)
   Genes: Haur_1587 or Haur_2370 or Haur_4911
   KEGG R04957

42. Hexanoyl-[acyl-carrier protein]:oxoacyl- and enoyl-reducing and thioester-hydrolysing), EC 1.3.1.10, 2.3.1.85
   H(+) + trans-Hex-2-enoyl-[acp] + NADPH ⇌ Hexanoyl-[acp] + NADP(+)  (intracellular)
   Genes: Haur_3260
   KEGG R04956

43. Octanoyl-[acyl-carrier protein]:malonyl-CoA C-acyltransferase(decarboxylating, oxoacyl- and enoyl-reducing and thioester-hydrolysing), EC 1.3.1.10, 2.3.1.85
   H(+) + trans-Oct-2-enoyl-[acp] + NADPH ⇌ NADP(+) + octanoyl-[acyl-carrier protein]  (intracellular)
   Genes: Haur_3260
   KEGG R04959

44. Butyryl-[acyl-carrier protein]:malonyl-CoA C-acyltransferase(decarboxylating, oxoacyl- and enoyl-reducing and thioester-hydrolysing), EC 1.3.1.10
   H(+) + But-2-enoyl-[acyl-carrier protein] + NADPH ⇌ Butyryl-[acp] + NADP(+)  (intracellular)
   Genes: Haur_3260
   KEGG R04430

45. butyryl-[acyl-carrier protein]:malonyl-[acyl-carrier-protein] C-acyltransferase (decarboxylating), EC 2.3.1.179, 2.3.1.180, 2.3.1.41, 2.3.1.85, 2.3.1.86
   CO(2) + 3-Oxohexanoyl-[acp] + holo-[acyl-carrier protein] ⇌ carboxyacetyl-[acyl-carrier protein] + Butyryl-[acp]  (intracellular)
   Genes: Haur_1587 or Haur_2370 or Haur_4911
   KEGG R04952

46. Butyryl-[acyl-carrier protein]:malonyl-CoA C-acyltransferase(decarboxylating, oxoacyl- and enoyl-reducing), EC 1.3.1.9, 2.3.1.86
   H(+) + NADH(2-) + But-2-enoyl-[acyl-carrier protein] ⇌ Butyryl-[acp] + NAD(+)  (intracellular)
   Genes: Haur_3260
   KEGG R04429

47. Octanoyl-[acyl-carrier protein]:malonyl-[acyl-carrier-protein] C-acyltransferase (decarboxylating), EC 2.3.1.179, 2.3.1.180, 2.3.1.41, 2.3.1.85, 2.3.1.86
   CO(2) + 3-Oxodecanoyl-[acp] + holo-[acyl-carrier protein] ⇌ carboxyacetyl-[acyl-carrier protein] + octanoyl-[acyl-carrier protein]  (intracellular)
   Genes: Haur_1587 or Haur_2370 or Haur_4911
   KEGG R04960

48. Malonyl-CoA:[acyl-carrier-protein] S-malonyltransferase, EC 2.3.1.0, 2.3.1.39, 2.3.1.85, 2.3.1.86
   CoA + carboxyacetyl-[acyl-carrier protein] ⇌ malonyl-CoA(5-) + holo-[acyl-carrier protein]  (intracellular)
   Genes: Haur_0745
   KEGG R01626

49. Acetyl-CoA:carbon-dioxide ligase (ADP-forming), EC 6.4.1.2
   H(+) + malonyl-CoA(5-) + ADP + phosphate ⇌ acetyl-CoA(4-) + ATP + bicarbonate  (intracellular)
   Genes: Haur_0749 or Haur_3537 or Haur_3538 or Haur_4727 or Haur_4207
   KEGG R00742

50. Palmitate:CoA ligase (AMP-forming), EC 6.2.1.12, 6.2.1.3
   diphosphate(3-) + AMP + palmitoyl-CoA ⇌ palmitate + CoA + ATP  (intracellular)
   Genes: Haur_3729 or Haur_4238 or Haur_4351
   KEGG R01280

Subsystem: Fatty acid biosynthesis